One subsystem of Gut microbiome atlas model msp_0472, a genome-scale metabolic model of unclassified Clostridiales Family XIII. Incertae Sedis (metagenomic species pangenome msp_0472): 16 reactions.
The model file names no subsystems; reactions are grouped by the subsystem or pathway that their identifiers have in BiGG, VMH, KEGG or MetaCyc, so a group may be only a fragment of its pathway.

- NADH + H+ + Dihydrofolate => NAD + Tetrahydrofolate in the cytosol. 5,6,7,8-Tetrahydrofolate:NAD+ oxidoreductase (EC 1.5.1.3), no gene assigned.
- ATP + Formate + Tetrahydrofolate => ADP + Phosphate + 10-Formyltetrahydrofolate in the cytosol. Formate:tetrahydrofolate ligase (ADP-forming) (EC 3.5.4.9, 6.3.4.3), no gene assigned.
- H2O + 5-10-Methenyltetrahydrofolate <=> H+ + 10-Formyltetrahydrofolate in the cytosol. 5,10-Methenyltetrahydrofolate 5-hydrolase(decyclizing) (EC 3.5.4.9, 6.3.4.3), no gene assigned.
- 10-Formyltetrahydrofolate + L-Methionyl-tRNA => H+ + Tetrahydrofolate + N-Formylmethionyl-tRNA in the cytosol. 10-Formyltetrahydrofolate:L-methionyl-tRNA N-formyltransferase (EC 2.1.2.9), no gene assigned.
- 2 NADP + Tetrahydrofolate => 2 NADPH + 2 H+ + Folate in the cytosol. dihydrofolate reductase (EC 1.5.1.3), no gene assigned.
- 2 NAD + Tetrahydrofolate <=> 2 NADH + 2 H+ + Folate in the cytosol. 5,6,7,8-Tetrahydrofolate:NAD+ oxidoreductase (EC 1.5.1.3), no gene assigned.
- NADPH + H+ + Dihydrofolate => NADP + Tetrahydrofolate in the cytosol. 5,6,7,8-Tetrahydrofolate:NADP+ oxidoreductase (EC 1.5.1.3), no gene assigned.
- NADP + 5-10-Methylenetetrahydrofolate <=> NADPH + 5-10-Methenyltetrahydrofolate in the cytosol. 5,10-methylenetetrahydrofolate:NADP+ oxidoreductase (EC 1.5.1.5), no gene assigned.
- H2O + 5-10-Methenyltetrahydrofolate + GAR => 2 H+ + Tetrahydrofolate + N-Formyl-GAR in the cytosol. rxn03005 (EC 2.1.2.2), no gene assigned.
- NADPH + H+ + 5-10-Methylenetetrahydrofolate => NADP + 5-Methyltetrahydrofolate in the cytosol. 5-methyltetrahydrofolate:NADP+ oxidoreductase (EC 1.5.1.20, 1.7.99.5), no gene assigned.
- NAD + Dihydrofolate => NADH + H+ + Folate in the cytosol. Dihydrofolate:NAD+ oxidoreductase (EC 1.5.1.3), no gene assigned.
- NADP + Dihydrofolate => NADPH + H+ + Folate in the cytosol. Dihydrofolate:NADP+ oxidoreductase (EC 1.5.1.3), no gene assigned.
- ATP + 5-Formyltetrahydrofolate => ADP + Phosphate + 5-10-Methenyltetrahydrofolate in the cytosol. 5-Formyltetrahydrofolate cyclo-ligase (ADP-forming) (EC 6.3.3.2), no gene assigned.
- 2 H+ + 5-Formiminotetrahydrofolate => NH3 + 5-10-Methenyltetrahydrofolate in the cytosol. 5-Formiminotetrahydrofolate ammonia-lyase (cyclizing) (EC 4.3.1.4), no gene assigned.
- L-Glutamate + 5-Formyltetrahydrofolate => H+ + Tetrahydrofolate + N-Formyl-L-glutamate in the cytosol. 5-Formyltetrahydrofolate:L-glutamate N-formiminotransferase (EC 2.1.2.5), no gene assigned.
- NADH + H+ + 5-10-Methylenetetrahydrofolate => NAD + 5-Methyltetrahydrofolate in the cytosol. 5-methyltetrahydrofolate:NAD+ oxidoreductase (EC 1.5.1.20), no gene assigned.

Subsystem: One carbon pool by folate